Reactions with no subsystem in Scytosiphon promiscuus (part 11 of 13)
Subsystem of 16bestgem Scytosiphon promiscuus MALE, a genome-scale metabolic model of Scytosiphon promiscuus. It holds 1068 reactions and 3370 genes.

878. RXN-20645
   protoheme + geranylgeranyl diphosphate + H2O -> ferroheme oP2 + diphosphate  (cytosol)
   Genes: S_promiscuus_M_contig22_6422_1

879. RXN-20648
   a phytosphingosine + ATP -> a phytosphingosine 1-phosphate + ADP + H+  (cytosol)
   Genes: (S_promiscuus_M_contig20_5879_1) or (S_promiscuus_M_contig13_2577_1) or (S_promiscuus_M_contig20_5879_1 and S_promiscuus_M_contig5_14846_1)

880. RXN-20669
   2-hydroxy-dADP + H2O -> 2-hydroxy-dAMP + phosphate + H+  (cytosol)
   Genes: (S_promiscuus_M_contig3_9350_1) or (S_promiscuus_M_contig23_6666_1) or (S_promiscuus_M_contig11_1822_1)

881. RXN-20687
   a reduced glutaredoxin + an organic hydroperoxide -> an oxidized glutaredoxin + H2O + an alcohol  (cytosol)
   Genes: (S_promiscuus_M_contig19_4580_1) or (S_promiscuus_M_contig22_6473_1) or (S_promiscuus_M_contig22_6355_1) or (S_promiscuus_M_contig35_10997_1 and S_promiscuus_M_contig35_10998_1) or (S_promiscuus_M_contig49_14179_1) or (S_promiscuus_M_contig10_1146_1) or (S_promiscuus_M_contig3_8791_1) or (S_promiscuus_M_contig42_13177_1) or (S_promiscuus_M_contig22_6355_1 and S_promiscuus_M_contig22_6473_1) or (S_promiscuus_M_contig27_7966_1) or (S_promiscuus_M_contig19_4540_1) or (S_promiscuus_M_contig5_14598_1) or (S_promiscuus_M_contig22_6355_1 and S_promiscuus_M_contig3_8791_1 and S_promiscuus_M_contig22_6473_1) or (S_promiscuus_M_contig42_13177_1 and S_promiscuus_M_contig19_4540_1) or (S_promiscuus_M_contig3_8810_1) or (S_promiscuus_M_contig2_5401_1)

882. RXN-20690
   a [lipoyl-carrier protein]-N6-[(R)-dihydrolipoyl]-L-lysine + an organic hydroperoxide -> a [lipoyl-carrier protein]-N6-[(R)-lipoyl]-L-lysine + H2O + an alcohol  (cytosol)
   Genes: (S_promiscuus_M_contig19_4580_1) or (S_promiscuus_M_contig22_6355_1 and S_promiscuus_M_contig3_8791_1 and S_promiscuus_M_contig22_6473_1) or (S_promiscuus_M_contig49_14179_1) or (S_promiscuus_M_contig10_1146_1) or (S_promiscuus_M_contig35_10997_1 and S_promiscuus_M_contig35_10998_1) or (S_promiscuus_M_contig22_6473_1) or (S_promiscuus_M_contig3_8791_1) or (S_promiscuus_M_contig22_6355_1) or (S_promiscuus_M_contig22_6355_1 and S_promiscuus_M_contig22_6473_1) or (S_promiscuus_M_contig19_4540_1) or (S_promiscuus_M_contig27_7966_1) or (S_promiscuus_M_contig42_13177_1 and S_promiscuus_M_contig19_4540_1) or (S_promiscuus_M_contig3_8810_1) or (S_promiscuus_M_contig2_5401_1) or (S_promiscuus_M_contig42_13177_1) or (S_promiscuus_M_contig5_14598_1)

883. RXN-20738
   4-nitrophenyl butanoate + H2O -> 4-nitrophenol + butanoate + 2 H+  (cytosol)
   Genes: S_promiscuus_M_contig4_12235_1

884. RXN-20739
   4-nitrophenyl palmitate + H2O -> 4-nitrophenol + palmitate + 2 H+  (cytosol)
   Genes: S_promiscuus_M_contig4_12235_1

885. aryl-ester hydrolase
   phenyl acetate + H2O -> phenol + acetate + H+  (cytosol)
   Genes: S_promiscuus_M_contig4_12235_1

886. RXN-20768
   2 a siderophore-bound Fe(III) + NADH + H+ -> 2 a siderophore + NAD+ + 2 Fe2+  (cytosol)
   Genes: (S_promiscuus_M_contig17_3780_1) or (S_promiscuus_M_contig26_7660_1 and S_promiscuus_M_contig26_7661_1) or (S_promiscuus_M_contig3_9242_1) or (S_promiscuus_M_contig41_12996_1) or (S_promiscuus_M_contig41_12994_1) or (S_promiscuus_M_contig26_7660_1 and S_promiscuus_M_contig26_7661_1 and S_promiscuus_M_contig17_3780_1 and S_promiscuus_M_contig3_9242_1) or (S_promiscuus_M_contig2_4829_1 and S_promiscuus_M_contig21_6133_1 and S_promiscuus_M_contig21_6132_1)

887. iron-cytochrome-c reductase
   Fe3+ + a reduced c-type cytochrome <-> Fe2+ + an oxidized c-type cytochrome  (cytosol)
   Genes: (S_promiscuus_M_contig13_2313_1) or (S_promiscuus_M_contig13_2314_1) or (S_promiscuus_M_contig13_2313_1 and S_promiscuus_M_contig13_2314_1)

888. RXN-12876
   L-ascorbate + 2 an oxidized c-type cytochrome -> dehydroascorbate + 2 a reduced c-type cytochrome + 2 H+  (cytosol)

889. apocytochrome c peroxidase
   hydrogen peroxide + 2 a reduced c-type cytochrome + 2 H+ -> 2 H2O + 2 an oxidized c-type cytochrome  (cytosol)
   Genes: (S_promiscuus_M_contig33_10396_1) or (S_promiscuus_M_contig7_16993_1) or (S_promiscuus_M_contig7_16993_1 and S_promiscuus_M_contig33_10396_1) or (S_promiscuus_M_contig42_13116_1) or (S_promiscuus_M_contig50_15071_1) or (S_promiscuus_M_contig17_4029_1) or (S_promiscuus_M_contig32_10196_1) or (S_promiscuus_M_contig15_3335_1 and S_promiscuus_M_contig27_8007_1) or (S_promiscuus_M_contig17_4029_1 and S_promiscuus_M_contig50_15071_1) or (S_promiscuus_M_contig42_13177_1 and S_promiscuus_M_contig19_4540_1)

890. L-galactonolactone dehydrogenase
   L-galactono-1,4-lactone + 4 an oxidized c-type cytochrome -> dehydroascorbate + 4 a reduced c-type cytochrome + 5 H+  (cytosol)
   Genes: (S_promiscuus_M_contig15_3348_1) or (S_promiscuus_M_contig32_10344_1) or (S_promiscuus_M_contig47_13955_1) or (S_promiscuus_M_contig47_13955_1 and S_promiscuus_M_contig15_3348_1) or (S_promiscuus_M_contig29_8450_1)

891. RXN-12862
   dehydroascorbate + H2O + H+ -> dehydroascorbate (bicyclic form)  (cytosol)

892. dehydroascorbate hydrolase
   dehydroascorbate (bicyclic form) -> H+ + 2,3-didehydro-L-gulonate  (cytosol)

893. Fe(II):oxygen oxidoreductase
   4 Fe2+ + 4 H+ + dioxygen -> 4 Fe3+ + 2 H2O  (cytosol)
   Genes: S_promiscuus_M_contig30_9767_1

894. RXN-20868
   ATP [cytosol] + an oligomycin [cytosol] + H2O [cytosol] -> ADP [cytosol] + phosphate [cytosol] + an oligomycin [extracellular]
   Genes: (S_promiscuus_M_contig22_6475_1) or (S_promiscuus_M_contig13_2426_1) or (S_promiscuus_M_contig71_17635_1 and S_promiscuus_M_contig55_15552_1 and S_promiscuus_M_contig55_15545_1 and S_promiscuus_M_contig55_15543_1 and S_promiscuus_M_contig55_15542_1 and S_promiscuus_M_contig71_17633_1) or (S_promiscuus_M_contig13_2234_1) or (S_promiscuus_M_contig55_15552_1) or (S_promiscuus_M_contig55_15543_1 and S_promiscuus_M_contig55_15542_1 and S_promiscuus_M_contig71_17635_1 and S_promiscuus_M_contig71_17633_1)

895. RXN-20894
   ampicillin + H2O -> (4S)-2-[(S)-[(2R)-2-amino-2-phenylacetamido](carboxylato)methyl]-5,5-dimethyl-1,3-thiazolidine-4-carboxylate + H+  (cytosol)
   Genes: S_promiscuus_M_contig5_14933_1

896. 2,4-dienoyl-CoA reductase (NADPH)
   a (2E,4E)-2,4-dienoyl-CoA + NADPH + H+ -> a (2E)-2-enoyl-CoA + NADP+  (cytosol)
   Genes: (S_promiscuus_M_contig23_6772_1) or (S_promiscuus_M_contig18_4091_1) or (S_promiscuus_M_contig35_10985_1)

897. RXN-20995
   a (2E,4Z)-2,4-dienoyl-CoA + NADPH + H+ -> a (2E)-2-enoyl-CoA + NADP+  (cytosol)
   Genes: (S_promiscuus_M_contig23_6772_1) or (S_promiscuus_M_contig18_4091_1) or (S_promiscuus_M_contig35_10985_1)

898. RXN-21028
   3 S-adenosyl-L-methionine + arsenic triglutathione + 3 a reduced thioredoxin -> 3 S-adenosyl-L-homocysteine + trimethylarsane + 3 glutathione + 3 an oxidized thioredoxin + 3 H+  (cytosol)
   Genes: (S_promiscuus_M_contig30_9683_1 and S_promiscuus_M_contig5_14671_1) or (S_promiscuus_M_contig5_14671_1) or (S_promiscuus_M_contig6_16563_1)

899. RXN-22327
   trimethylarsane + hydrogen peroxide -> trimethylarsine oxide + H2O  (cytosol)

900. RXN-21219
   bleomycin B2 + H2O -> deamido-bleomycin B2 + ammonium  (cytosol)
   Genes: S_promiscuus_M_contig30_9587_1

901. RXN-21220
   bleomycin A2 + H2O -> deamido-bleomycin A2 + ammonium  (cytosol)
   Genes: S_promiscuus_M_contig30_9587_1

902. RXN-21229
   hydroxypyruvate + CoA + NAD+ -> glycolyl-CoA + CO2 + NADH  (cytosol)
   Genes: (S_promiscuus_M_contig1_525_1) or (S_promiscuus_M_contig28_8214_1) or (S_promiscuus_M_contig33_10563_1) or (S_promiscuus_M_contig2_5591_1)

903. RXN-21226
   glycolyl-CoA + L-carnitine <-> O-glycolyl-L-carnitine + CoA  (cytosol)
   Genes: (S_promiscuus_M_contig13_2403_1) or (S_promiscuus_M_contig19_4659_1)

904. RXN-21230
   a 6,7-dihydropteridine -> a 7,8-dihydropteridine  (cytosol)

905. oxidized purine nucleobase lesion DNA N-glycosylase
   H2O + a purine base lesion in DNA -> a [DNA]-nucleotide-3'-phosphate + a modified nucleobase + a 5'-phospho-[DNA] + 4-oxo-2-pentenal  (cytosol)
   Genes: (S_promiscuus_M_contig48_14019_1) or (S_promiscuus_M_contig23_6911_1) or (S_promiscuus_M_contig8_18206_1) or (S_promiscuus_M_contig2_5097_1)

906. RXN-21415
   menaquinone-9 [cytosol] + 5 H+ [cytosol] + NADH [cytosol] -> 4 H+ [extracellular] + menaquinol-9 [cytosol] + NAD+ [cytosol]
   Genes: (S_promiscuus_M_contig23_6824_1) or (S_promiscuus_M_contig18_4303_1) or (S_promiscuus_M_contig28_8150_1) or (S_promiscuus_M_contig8_18209_1) or (S_promiscuus_M_contig32_10260_1) or (S_promiscuus_M_contig9_19069_1) or (S_promiscuus_M_contig49_14249_1) or (S_promiscuus_M_contig39_11824_1) or (S_promiscuus_M_contig3_9022_1) or (S_promiscuus_M_contig36_11062_1) or (S_promiscuus_M_contig10_1183_1) or (S_promiscuus_M_contig18_4241_1) or (S_promiscuus_M_contig31_10099_1) or (S_promiscuus_M_contig19_4369_1) or (S_promiscuus_M_contig26_7535_1) or (S_promiscuus_M_contig36_11118_1) or (S_promiscuus_M_contig48_14000_1) or (S_promiscuus_M_contig29_8497_1) or (S_promiscuus_M_contig8_18233_1) or (S_promiscuus_M_contig8_17840_1) or (S_promiscuus_M_contig60_16656_1) or (S_promiscuus_M_contig19_4537_1) or (S_promiscuus_M_contig98_19202_1) or (S_promiscuus_M_contig98_19196_1) or (S_promiscuus_M_contig7_17505_1) or (S_promiscuus_M_contig8_18013_1) or (S_promiscuus_M_contig8_18014_1 and S_promiscuus_M_contig8_18013_1) or (S_promiscuus_M_contig62_16769_1) or (S_promiscuus_M_contig29_8497_1 and S_promiscuus_M_contig36_11062_1 and S_promiscuus_M_contig9_19069_1) or (S_promiscuus_M_contig98_19203_1) or (S_promiscuus_M_contig98_19200_1) or (S_promiscuus_M_contig98_19204_1) or (S_promiscuus_M_contig45_13677_1) or (S_promiscuus_M_contig4_12610_1) or (S_promiscuus_M_contig2_5361_1) or (S_promiscuus_M_contig56_15666_1) or (S_promiscuus_M_contig5_14298_1)

907. RXN-21417
   glutaramate + H2O -> glutarate + ammonium  (cytosol)
   Genes: (S_promiscuus_M_contig3_9408_1) or (S_promiscuus_M_contig14_3095_1 and S_promiscuus_M_contig10_1294_1) or (S_promiscuus_M_contig39_11970_1) or (S_promiscuus_M_contig36_11273_1)

908. RXN-21546
   menaquinone-9 + NADH + H+ -> NAD+ + menaquinol-9  (cytosol)
   Genes: (S_promiscuus_M_contig29_8497_1) or (S_promiscuus_M_contig9_19069_1) or (S_promiscuus_M_contig36_11062_1) or (S_promiscuus_M_contig29_8497_1 and S_promiscuus_M_contig36_11062_1 and S_promiscuus_M_contig9_19069_1) or (S_promiscuus_M_contig4_12441_1) or (S_promiscuus_M_contig19_4537_1) or (S_promiscuus_M_contig86_18590_1)

909. RXN-21987
   angiotensin-2 + H2O -> angiotensin-3 + L-aspartate  (cytosol)
   Genes: (S_promiscuus_M_contig23_6624_1) or (S_promiscuus_M_contig3_8832_1)

910. 2-(2'-methylthio)ethylmalate hydroxymutase
   2-[(2'-methylsulfanyl)ethyl]malate -> 3-[(2'-methylsulfanyl)ethyl]malate  (cytosol)
   Genes: S_promiscuus_M_contig5_14983_1

911. rxn05129
   Nω-phosphocreatine -> creatinine + phosphate  (cytosol)

912. RXN-22062
   Nω-phosphocreatine -> creatinine phosphate + H2O  (cytosol)

913. RXN-22063
   creatinine phosphate + H2O -> creatinine + phosphate  (cytosol)

914. RXN-22065
   GDP-α-D-glucose + α-D-mannose 1-phosphate -> α-D-glucopyranose 1-phosphate + GDP-α-D-mannose  (cytosol)
   Genes: S_promiscuus_M_contig11_1634_1

915. RXN-22185
   arachidonoyl-CoA + L-carnitine -> O-arachidonyl-L-carnitine + CoA  (cytosol)
   Genes: (S_promiscuus_M_contig9_18945_1) or (S_promiscuus_M_contig1_354_1) or (S_promiscuus_M_contig6_15961_1)

916. RXN-22287
   hydrosulfide <-> S2- + H+  (cytosol)

917. RXN-22316
   arsenite <-> arsenite2- + H+  (cytosol)

918. RXN-22317
   arsenite2- <-> arsenite3- + H+  (cytosol)

919. RXN-22328
   antimonous acid <-> antimonite + 3 H+  (cytosol)

920. RXN-22330
   S-adenosyl-L-methionine + arsenic triglutathione + a reduced thioredoxin + 2 H2O -> S-adenosyl-L-homocysteine + methylarsonous acid + H+ + an oxidized thioredoxin + 3 glutathione  (cytosol)
   Genes: (S_promiscuus_M_contig5_14671_1) or (S_promiscuus_M_contig30_9683_1 and S_promiscuus_M_contig5_14671_1) or (S_promiscuus_M_contig6_16563_1)

921. RXN-22318
   methylarsonous acid <-> methylarsonite + 2 H+  (cytosol)

922. RXN-22348
   methylarsonic acid <-> methylarsonate + H+  (cytosol)

923. RXN-22349
   dimethylarsinic acid <-> cacodylate + H+  (cytosol)

924. RXN-22358
   S-adenosyl-L-methionine + roxarsone (III)-glutathione complex + H2O + a reduced thioredoxin -> S-adenosyl-L-homocysteine + 2 glutathione + methylroxarsone (III) + an oxidized thioredoxin  (cytosol)
   Genes: (S_promiscuus_M_contig5_14671_1) or (S_promiscuus_M_contig30_9683_1 and S_promiscuus_M_contig5_14671_1) or (S_promiscuus_M_contig6_16563_1)

925. RXN-22360
   2 methylroxarsone (III) + dioxygen -> 2 methylroxarsone (V) + 2 H+  (cytosol)

926. RXN-22363
   S-adenosyl-L-methionine + HAPA (III)-glutathione complex + H2O + a reduced thioredoxin -> S-adenosyl-L-homocysteine + (3-amino-4-hydroxyphenyl)(methyl)arsinous acid + 2 glutathione + an oxidized thioredoxin + H+  (cytosol)
   Genes: (S_promiscuus_M_contig5_14671_1) or (S_promiscuus_M_contig30_9683_1 and S_promiscuus_M_contig5_14671_1) or (S_promiscuus_M_contig6_16563_1)

927. RXN-22361
   2 (3-amino-4-hydroxyphenyl)(methyl)arsinous acid + dioxygen -> 2 (3-amino-4-hydroxyphenyl)(methyl)arsinate + 2 H+  (cytosol)

928. RXN-22383
   ATP [cytosol] + a penicillin [cytosol] + H2O [cytosol] -> H+ [cytosol] + ADP [cytosol] + a penicillin [extracellular] + phosphate [cytosol]
   Genes: (S_promiscuus_M_contig22_6475_1) or (S_promiscuus_M_contig13_2426_1) or (S_promiscuus_M_contig71_17635_1 and S_promiscuus_M_contig55_15552_1 and S_promiscuus_M_contig55_15545_1 and S_promiscuus_M_contig55_15543_1 and S_promiscuus_M_contig55_15542_1 and S_promiscuus_M_contig71_17633_1) or (S_promiscuus_M_contig13_2234_1) or (S_promiscuus_M_contig55_15552_1) or (S_promiscuus_M_contig55_15543_1 and S_promiscuus_M_contig55_15542_1 and S_promiscuus_M_contig71_17635_1 and S_promiscuus_M_contig71_17633_1)

929. RXN-22384
   ATP [cytosol] + a macrolide antibiotic [cytosol] + H2O [cytosol] -> ADP [cytosol] + a macrolide antibiotic [extracellular] + phosphate [cytosol] + H+ [cytosol]
   Genes: (S_promiscuus_M_contig22_6475_1) or (S_promiscuus_M_contig13_2426_1) or (S_promiscuus_M_contig71_17635_1 and S_promiscuus_M_contig55_15552_1 and S_promiscuus_M_contig55_15545_1 and S_promiscuus_M_contig55_15543_1 and S_promiscuus_M_contig55_15542_1 and S_promiscuus_M_contig71_17633_1) or (S_promiscuus_M_contig13_2234_1) or (S_promiscuus_M_contig55_15552_1) or (S_promiscuus_M_contig55_15543_1 and S_promiscuus_M_contig55_15542_1 and S_promiscuus_M_contig71_17635_1 and S_promiscuus_M_contig71_17633_1)

930. RXN-22388
   dihydrogen phosphate <-> phosphate + H+  (cytosol)

931. RXN-22389
   ATP [cytosol] + antimonous acid [cytosol] + H2O [cytosol] -> ADP [cytosol] + phosphate [cytosol] + antimonous acid [extracellular] + H+ [cytosol]
   Genes: (S_promiscuus_M_contig9_18672_1) or (S_promiscuus_M_contig4_12191_1) or (S_promiscuus_M_contig16_3572_1)

932. RXN-22516
   hydroxyacetone + NADPH + H+ -> (S)-propane-1,2-diol + NADP+  (cytosol)
   Genes: (S_promiscuus_M_contig15_3196_1) or (S_promiscuus_M_contig4_12448_1)

933. RXN-22610
   UDP-N-acetyl-α-D-muramoyl-L-alanyl-γ-D-glutamyl-meso-2,6-diaminopimeloyl-D-alanyl-D-lactate + di-trans,octa-cis-undecaprenyl phosphate -> Und-PP-Mur2Ac-L-Ala-γ-D-Glu-DAP-D-Ala-D-Lac + UMP  (cytosol)
   Genes: S_promiscuus_M_contig18_4298_1

934. RXN0-5468
   a reduced thioredoxin + an organic hydroperoxide -> an oxidized thioredoxin + H2O + an alcohol  (cytosol)
   Genes: (S_promiscuus_M_contig4_12385_1) or (S_promiscuus_M_contig19_4580_1) or (S_promiscuus_M_contig27_7966_1) or (S_promiscuus_M_contig10_1146_1) or (S_promiscuus_M_contig49_14179_1) or (S_promiscuus_M_contig35_10997_1 and S_promiscuus_M_contig35_10998_1) or (S_promiscuus_M_contig3_8791_1) or (S_promiscuus_M_contig22_6355_1 and S_promiscuus_M_contig3_8791_1 and S_promiscuus_M_contig22_6473_1) or (S_promiscuus_M_contig14_2685_1) or (S_promiscuus_M_contig22_6473_1) or (S_promiscuus_M_contig22_6355_1) or (S_promiscuus_M_contig22_6355_1 and S_promiscuus_M_contig22_6473_1) or (S_promiscuus_M_contig36_11270_1) or (S_promiscuus_M_contig19_4540_1) or (S_promiscuus_M_contig42_13177_1) or (S_promiscuus_M_contig42_13177_1 and S_promiscuus_M_contig19_4540_1) or (S_promiscuus_M_contig3_8810_1) or (S_promiscuus_M_contig2_5401_1) or (S_promiscuus_M_contig5_14598_1)

935. RXN0-267
   a reduced thioredoxin + hydrogen peroxide -> an oxidized thioredoxin + 2 H2O  (cytosol)
   Genes: (S_promiscuus_M_contig10_1146_1) or (S_promiscuus_M_contig35_10997_1 and S_promiscuus_M_contig35_10998_1) or (S_promiscuus_M_contig4_12385_1) or (S_promiscuus_M_contig14_2685_1) or (S_promiscuus_M_contig49_14179_1) or (S_promiscuus_M_contig19_4580_1) or (S_promiscuus_M_contig42_13177_1) or (S_promiscuus_M_contig22_6355_1 and S_promiscuus_M_contig22_6473_1) or (S_promiscuus_M_contig27_7966_1) or (S_promiscuus_M_contig22_6473_1) or (S_promiscuus_M_contig22_6355_1) or (S_promiscuus_M_contig3_8791_1) or (S_promiscuus_M_contig19_4540_1) or (S_promiscuus_M_contig5_14598_1) or (S_promiscuus_M_contig22_6355_1 and S_promiscuus_M_contig3_8791_1 and S_promiscuus_M_contig22_6473_1) or (S_promiscuus_M_contig36_11270_1) or (S_promiscuus_M_contig42_13177_1 and S_promiscuus_M_contig19_4540_1) or (S_promiscuus_M_contig3_8810_1) or (S_promiscuus_M_contig2_5401_1)

936. RXN-22623
   benzyl alcohol + NADP+ <-> benzaldehyde + NADPH + H+  (cytosol)
   Genes: S_promiscuus_M_contig7_17466_1 and S_promiscuus_M_contig10_747_1

937. medium-chain fatty acid-CoA ligase
   a (2E)-unsaturated fatty acid + a soluble [acyl-carrier protein] + ATP -> diphosphate + a (2E)-unsaturated fatty acyl-[acp] + AMP  (cytosol)
   Genes: S_promiscuus_M_contig36_11126_1

938. medium-chain fatty acid-CoA ligase
   a (3R)-3-isocyanyl-fatty acid + a soluble [acyl-carrier protein] + ATP -> a (3R)-3-isocyanyl-fatty acyl-[acp] + AMP + diphosphate  (cytosol)
   Genes: S_promiscuus_M_contig36_11126_1

939. Dihydrofolate:NADP+ oxidoreductase
   folate + NADPH + H+ -> 7,8-dihydrofolate monoglutamate + NADP+  (cytosol)
   Genes: (S_promiscuus_M_contig15_3207_1) or (S_promiscuus_M_contig5_14627_1) or (S_promiscuus_M_contig13_2392_1) or (S_promiscuus_M_contig41_13047_1) or (S_promiscuus_M_contig40_12872_1)

940. 5,6,7,8-Tetrahydrofolate:NADP+ oxidoreductase
   7,8-dihydrofolate monoglutamate + NADPH + H+ -> 5,6,7,8-tetrahydrofolate + NADP+  (cytosol)
   Genes: (S_promiscuus_M_contig15_3207_1) or (S_promiscuus_M_contig13_2392_1) or (S_promiscuus_M_contig5_14627_1) or (S_promiscuus_M_contig41_13047_1) or (S_promiscuus_M_contig40_12872_1)

941. RXN-22715
   D-erythrose 4-phosphate <-> D-threose 4-phosphate  (cytosol)
   Genes: (S_promiscuus_M_contig24_7164_1) or (S_promiscuus_M_contig13_2267_1) or (S_promiscuus_M_contig3_8909_1) or (S_promiscuus_M_contig24_7164_1 and S_promiscuus_M_contig13_2267_1)

942. RXN-22773
   ATP + prenyl phosphate -> prenyl diphosphate + ADP  (cytosol)
   Genes: S_promiscuus_M_contig13_2247_1

943. RXN-22895
   β-D-glucosyl-N-hexadecanoylsphingosine + H2O -> N-hexadecanoylsphingosine + D-glucopyranose  (cytosol)
   Genes: S_promiscuus_M_contig35_10986_1

944. RXN-22897
   β-D-glucosyl-(1↔1')-N-hexadecanoylsphinganine + H2O -> N-(hexadecanoyl)-sphinganine + Galactose  (cytosol)
   Genes: S_promiscuus_M_contig35_10986_1

945. RXN-22909
   S-adenosyl-L-methionine + a pseudouridine in rRNA -> S-adenosyl-L-homocysteine + an N1-methyl-pseudouridine in rRNA + H+  (cytosol)
   Genes: S_promiscuus_M_contig38_11607_1

946. RXN-22913
   2-dehydropantoate + NADH + H+ -> (S)-pantoate + NAD+  (cytosol)
   Genes: (S_promiscuus_M_contig4_12103_1) or (S_promiscuus_M_contig8_18304_1) or (S_promiscuus_M_contig9_18988_1) or (S_promiscuus_M_contig9_19094_1) or (S_promiscuus_M_contig8_18303_1 and S_promiscuus_M_contig8_18304_1)

947. RXN-22920
   S-geranylgeranyl-L-cysteine + dioxygen + H2O -> geranylgeranal + L-cysteine + hydrogen peroxide  (cytosol)
   Genes: S_promiscuus_M_contig5_14849_1

948. GGTase-I
   geranylgeranyl diphosphate + a protein that ends with a CaaL sequence -> a geranylgeranylated protein that ends with a CaaL sequence + diphosphate  (cytosol)
   Genes: (S_promiscuus_M_contig13_2198_1) or (S_promiscuus_M_contig8_18200_1) or (S_promiscuus_M_contig3_8977_1) or (S_promiscuus_M_contig2_5465_1) or (S_promiscuus_M_contig56_15713_1)

949. UDP-L-rhamnose synthase
   UDP-α-D-glucose + NADPH + H+ -> UDP-β-L-rhamnose + NADP+ + H2O  (cytosol)
   Genes: S_promiscuus_M_contig20_5864_1

950. RXN-7673
   chlorophyllide b + geranylgeranyl diphosphate + 2 H+ <-> geranylgeranyl chlorophyll b + diphosphate  (cytosol)
   Genes: S_promiscuus_M_contig4_12029_1

951. pheophorbide-a,NADPH:oxygen oxidoreductase (biladiene-forming)
   dioxygen + 2 a reduced ferredoxin [iron-sulfur] cluster + pheophorbide a + 2 H+ -> red chlorophyll catabolite + 2 an oxidized ferredoxin [iron-sulfur] cluster  (cytosol)
   Genes: (S_promiscuus_M_contig3_9306_1 and S_promiscuus_M_contig7_17142_1 and S_promiscuus_M_contig3_9305_1 and S_promiscuus_M_contig3_9313_1 and S_promiscuus_M_contig3_9312_1 and S_promiscuus_M_contig3_9303_1) or (S_promiscuus_M_contig4_12383_1) or (S_promiscuus_M_contig3_9306_1 and S_promiscuus_M_contig7_17142_1 and S_promiscuus_M_contig3_9305_1 and S_promiscuus_M_contig3_9312_1 and S_promiscuus_M_contig3_9303_1) or (S_promiscuus_M_contig3_9313_1) or (S_promiscuus_M_contig27_8025_1) or (S_promiscuus_M_contig3_9306_1 and S_promiscuus_M_contig10_1155_1 and S_promiscuus_M_contig7_17142_1 and S_promiscuus_M_contig3_9305_1 and S_promiscuus_M_contig27_8025_1 and S_promiscuus_M_contig3_9313_1 and S_promiscuus_M_contig3_9312_1 and S_promiscuus_M_contig3_9303_1 and S_promiscuus_M_contig4_12383_1) or (S_promiscuus_M_contig10_1155_1) or (S_promiscuus_M_contig3_9306_1 and S_promiscuus_M_contig7_17142_1 and S_promiscuus_M_contig3_9305_1 and S_promiscuus_M_contig3_9313_1 and S_promiscuus_M_contig3_9312_1 and S_promiscuus_M_contig3_9303_1 and S_promiscuus_M_contig27_8025_1) or (S_promiscuus_M_contig3_9196_1)

952. (6R)-6-(L-erythro-1,2-dihydroxypropyl)-5,6,7,8-tetrahydro-4a-hydroxypterin hydro-lyase [(6R)-6-(L-erythro-1,2-dihydroxypropyl)-7,8-dihydro-6H-pterin-forming]
   4a-hydroxy-L-erythro-5,6,7,8-tetrahydrobiopterin -> (6R)-L-erythro-6,7-dihydrobiopterin + H2O  (cytosol)
   Genes: (S_promiscuus_M_contig54_15487_1) or (S_promiscuus_M_contig5_14878_1) or (S_promiscuus_M_contig3_8775_1)

953. RXN-21000
   (6R)-L-erythro-6,7-dihydrobiopterin -> L-erythro-7,8-dihydrobiopterin  (cytosol)

954. RXN-7919
   S-(2-hydroxyacyl)glutathione + H2O -> glutathione + a 2-hydroxy carboxylate + H+  (cytosol)
   Genes: (S_promiscuus_M_contig3_8725_1) or (S_promiscuus_M_contig35_10878_1) or (S_promiscuus_M_contig14_3084_1)

955. Phosphoethanolamine phosphohydrolase
   O-phosphoethanolamine + H2O -> ethanolamine + phosphate  (cytosol)
   Genes: S_promiscuus_M_contig29_8458_1

956. 9-cis-epoxycarotenoid dioxygenase
   a 9-cis-epoxycarotenoid + dioxygen -> 2-cis,4-trans-xanthoxin + a 12'-apo-carotenal  (cytosol)
   Genes: (S_promiscuus_M_contig3_9304_1 and S_promiscuus_M_contig3_9308_1) or (S_promiscuus_M_contig30_9596_1) or (S_promiscuus_M_contig3_9304_1 and S_promiscuus_M_contig30_9596_1 and S_promiscuus_M_contig3_9308_1)

957. 9-cis-epoxycarotenoid dioxygenase
   9-cis-violaxanthin + dioxygen -> 2-cis,4-trans-xanthoxin + (3S,5R,6S)-5,6-epoxy-3-hydroxy-5,6-dihydro-12'-apo-β-caroten-12'-al  (cytosol)
   Genes: (S_promiscuus_M_contig3_9304_1 and S_promiscuus_M_contig3_9308_1) or (S_promiscuus_M_contig30_9596_1) or (S_promiscuus_M_contig3_9304_1 and S_promiscuus_M_contig30_9596_1 and S_promiscuus_M_contig3_9308_1)

958. L-Histidinol:NAD+ oxidoreductase
   histidinol + 2 NAD+ + H2O -> L-histidine + 2 NADH + 3 H+  (cytosol)
   Genes: (S_promiscuus_M_contig33_10537_1) or (S_promiscuus_M_contig18_4232_1) or (S_promiscuus_M_contig40_12833_1)

959. rxn11625
   all-trans neurosporene -> β-zeacarotene  (cytosol)
   Genes: S_promiscuus_M_contig8_17928_1

960. rxn07646
   β-zeacarotene -> 7,8-dihydro-β-carotene  (cytosol)
   Genes: S_promiscuus_M_contig8_17928_1

961. rxn04769
   all-trans neurosporene -> α-zeacarotene  (cytosol)
   Genes: S_promiscuus_M_contig8_17928_1

962. MsrA
   a protein-L-methionine-(S)-S-oxide + a reduced thioredoxin -> a [protein]-L-methionine + an oxidized thioredoxin + H2O  (cytosol)
   Genes: (S_promiscuus_M_contig31_10101_1) or (S_promiscuus_M_contig14_2747_1) or (S_promiscuus_M_contig20_5790_1) or (S_promiscuus_M_contig2_5245_1) or (S_promiscuus_M_contig31_10101_1 and S_promiscuus_M_contig20_5790_1 and S_promiscuus_M_contig14_2747_1) or (S_promiscuus_M_contig25_7439_1) or (S_promiscuus_M_contig14_2883_1) or (S_promiscuus_M_contig14_2748_1) or (S_promiscuus_M_contig20_5958_1) or (S_promiscuus_M_contig11_1436_1) or (S_promiscuus_M_contig21_6168_1)

963. D-alanine:oxygen oxidoreductase (deaminating)
   D-alanine + H2O + dioxygen -> pyruvate + ammonium + hydrogen peroxide  (cytosol)
   Genes: S_promiscuus_M_contig4_11989_1

964. sarcosine:oxygen oxidoreductase (deaminating)
   sarcosine + H2O + dioxygen -> glyoxylate + methylamine + hydrogen peroxide  (cytosol)
   Genes: S_promiscuus_M_contig4_11989_1

965. N-ethylglycine:oxygen oxidoreductase (deaminating)
   N-ethylglycine + H2O + dioxygen + H+ -> glyoxylate + ethylamine + hydrogen peroxide  (cytosol)
   Genes: S_promiscuus_M_contig4_11989_1

966. rxn11742
   (6R)-6-pyruvoyl-5,6,7,8-tetrahydropterin + 2 NADPH + 2 H+ -> (6R)-L-erythro-5,6,7,8-tetrahydrobiopterin + 2 NADP+  (cytosol)
   Genes: S_promiscuus_M_contig36_11049_1

967. (1->4)-alpha-D-glucan:(1->4)-alpha-D-glucan 4-alpha-D-glycosyltransferase
   an α-limit dextrin <-> a α-limit dextrin with short branches  (cytosol)
   Genes: (S_promiscuus_M_contig41_13103_1) or (S_promiscuus_M_contig41_13102_1) or (S_promiscuus_M_contig41_13103_1 and S_promiscuus_M_contig41_13102_1)

968. amylo-1,6-glucosidase
   a α-limit dextrin with short branches + H2O -> a debranched α-limit dextrin + D-glucopyranose  (cytosol)
   Genes: (S_promiscuus_M_contig41_13103_1 and S_promiscuus_M_contig41_13102_1) or (S_promiscuus_M_contig41_13103_1) or (S_promiscuus_M_contig41_13102_1)

969. 1-dodecanol-O-arachinoyltransferase
   arachidoyl-CoA + dodecan-1-ol <-> dodecyl icosanoate + CoA  (cytosol)
   Genes: (S_promiscuus_M_contig30_9725_1) or (S_promiscuus_M_contig15_3247_1) or (S_promiscuus_M_contig17_3865_1) or (S_promiscuus_M_contig17_3842_1) or (S_promiscuus_M_contig2_5095_1) or (S_promiscuus_M_contig20_5754_1) or (S_promiscuus_M_contig17_3835_1)

970. CAO (ambiguous)
   a primary amine + H2O + dioxygen + H+ -> an aldehyde + ammonium + hydrogen peroxide  (cytosol)
   Genes: (S_promiscuus_M_contig9_19009_1) or (S_promiscuus_M_contig2_5180_1) or (S_promiscuus_M_contig30_9764_1) or (S_promiscuus_M_contig3_8716_1) or (S_promiscuus_M_contig11_1559_1)

971. ADPRibase-Mn
   CDP-choline + H2O -> CMP + phosphocholine + 2 H+  (cytosol)
   Genes: S_promiscuus_M_contig11_1496_1

972. rxn02746
   3-hydroxy-cis,cis-muconate <-> 2-maleylacetate  (cytosol)

973. lipoate--GcvH protein ligase
   [glycine cleavage system lipoyl-carrier protein]-L-lysine + ATP + (R)-lipoate -> AMP + diphosphate + a [glycine-cleavage complex H protein] N6-[(R)-lipoyl]-L-lysine + H+  (cytosol)
   Genes: (S_promiscuus_M_contig41_12978_1) or (S_promiscuus_M_contig35_10913_1 and S_promiscuus_M_contig35_10915_1 and S_promiscuus_M_contig35_10976_1 and S_promiscuus_M_contig35_10977_1 and S_promiscuus_M_contig35_10963_1 and S_promiscuus_M_contig35_10978_1 and S_promiscuus_M_contig35_10922_1 and S_promiscuus_M_contig35_10912_1 and S_promiscuus_M_contig1_216_1 and S_promiscuus_M_contig35_10954_1 and S_promiscuus_M_contig35_10965_1 and S_promiscuus_M_contig35_10955_1 and S_promiscuus_M_contig35_10966_1 and S_promiscuus_M_contig11_1364_1 and S_promiscuus_M_contig35_10964_1 and S_promiscuus_M_contig35_10911_1) or (S_promiscuus_M_contig35_10964_1) or (S_promiscuus_M_contig35_10913_1 and S_promiscuus_M_contig35_10922_1) or (S_promiscuus_M_contig35_10977_1 and S_promiscuus_M_contig1_216_1 and S_promiscuus_M_contig35_10954_1 and S_promiscuus_M_contig35_10965_1 and S_promiscuus_M_contig35_10911_1) or (S_promiscuus_M_contig9_18939_1) or (S_promiscuus_M_contig11_1364_1) or (S_promiscuus_M_contig39_11972_1) or (S_promiscuus_M_contig35_10963_1 and S_promiscuus_M_contig35_10912_1 and S_promiscuus_M_contig35_10976_1) or (S_promiscuus_M_contig35_10978_1 and S_promiscuus_M_contig35_10955_1 and S_promiscuus_M_contig35_10966_1 and S_promiscuus_M_contig35_10915_1) or (S_promiscuus_M_contig2_5362_1 and S_promiscuus_M_contig10_1079_1) or (S_promiscuus_M_contig35_10973_1) or (S_promiscuus_M_contig73_17678_1 and S_promiscuus_M_contig92_19148_1 and S_promiscuus_M_contig12_1910_1) or (S_promiscuus_M_contig9_18939_1 and S_promiscuus_M_contig16_3536_1) or (S_promiscuus_M_contig35_10955_1 and S_promiscuus_M_contig35_10915_1) or (S_promiscuus_M_contig45_13624_1) or (S_promiscuus_M_contig4_12482_1)

974. dihydrouridine synthase
   a uridine in tRNA + NADPH + H+ -> a 5,6-dihydrouridine in tRNA + NADP+  (cytosol)
   Genes: (S_promiscuus_M_contig11_1461_1) or (S_promiscuus_M_contig36_11050_1) or (S_promiscuus_M_contig3_9498_1) or (S_promiscuus_M_contig3_9116_1) or (S_promiscuus_M_contig2_5593_1) or (S_promiscuus_M_contig28_8345_1)

975. ADPribose ribophosphohydrolase
   ADP-D-ribose + H2O -> AMP + D-ribofuranose 5-phosphate + 2 H+  (cytosol)
   Genes: (S_promiscuus_M_contig21_5980_1) or (S_promiscuus_M_contig23_6666_1) or (S_promiscuus_M_contig33_10390_1) or (S_promiscuus_M_contig11_1496_1) or (S_promiscuus_M_contig26_7627_1)

976. purine-specific mismatch base pair DNA N-glycosylase
   DNA with adenine:7,8-dihydro-8-oxoguanine mismatch + H2O -> a DNA containing an apurinic/apyrimidinic site + adenine  (cytosol)
   Genes: (S_promiscuus_M_contig36_11295_1) or (S_promiscuus_M_contig23_6911_1) or (S_promiscuus_M_contig74_17723_1)

977. RXN0-267
   a reduced thioredoxin + hydrogen peroxide -> an oxidized thioredoxin + 2 H2O  (cytosol)
   Genes: (S_promiscuus_M_contig3_8791_1) or (S_promiscuus_M_contig35_10997_1 and S_promiscuus_M_contig35_10998_1) or (S_promiscuus_M_contig10_1146_1) or (S_promiscuus_M_contig22_6355_1 and S_promiscuus_M_contig22_6473_1) or (S_promiscuus_M_contig36_11270_1) or (S_promiscuus_M_contig19_4540_1) or (S_promiscuus_M_contig42_13177_1) or (S_promiscuus_M_contig27_7966_1) or (S_promiscuus_M_contig49_14179_1) or (S_promiscuus_M_contig4_12385_1) or (S_promiscuus_M_contig14_2685_1) or (S_promiscuus_M_contig19_4580_1) or (S_promiscuus_M_contig22_6473_1) or (S_promiscuus_M_contig22_6355_1) or (S_promiscuus_M_contig5_14598_1) or (S_promiscuus_M_contig22_6355_1 and S_promiscuus_M_contig3_8791_1 and S_promiscuus_M_contig22_6473_1) or (S_promiscuus_M_contig42_13177_1 and S_promiscuus_M_contig19_4540_1) or (S_promiscuus_M_contig3_8810_1) or (S_promiscuus_M_contig2_5401_1)

978. hydroxypyruvate reductase (NADP+)
   H+ + hydroxypyruvate + NADPH -> D-glycerate + NADP+  (cytosol)
   Genes: (S_promiscuus_M_contig1_520_1) or (S_promiscuus_M_contig10_747_1) or (S_promiscuus_M_contig7_17466_1)

979. RXN0-3241
   β-aspartyl dipeptide + H2O -> L-aspartate + a proteinogenic amino acid  (cytosol)
   Genes: S_promiscuus_M_contig13_2273_1

980. RXN0-4261
   H2O + a supercoiled duplex DNA + ATP -> ADP + phosphate + 2 a single stranded DNA  (cytosol)
   Genes: (S_promiscuus_M_contig11_1497_1) or (S_promiscuus_M_contig16_3667_1 and S_promiscuus_M_contig16_3668_1) or (S_promiscuus_M_contig9_18660_1) or (S_promiscuus_M_contig39_11844_1) or (S_promiscuus_M_contig21_6164_1) or (S_promiscuus_M_contig3_8795_1) or (S_promiscuus_M_contig2_5118_1) or (S_promiscuus_M_contig30_9778_1) or (S_promiscuus_M_contig28_8323_1) or (S_promiscuus_M_contig44_13530_1) or (S_promiscuus_M_contig6_16507_1) or (S_promiscuus_M_contig7_17340_1) or (S_promiscuus_M_contig5_14326_1 and S_promiscuus_M_contig5_14324_1) or (S_promiscuus_M_contig3_9213_1) or (S_promiscuus_M_contig11_1586_1) or (S_promiscuus_M_contig4_12672_1) or (S_promiscuus_M_contig23_6601_1) or (S_promiscuus_M_contig25_7351_1 and S_promiscuus_M_contig34_10729_1) or (S_promiscuus_M_contig22_6313_1) or (S_promiscuus_M_contig11_1781_1) or (S_promiscuus_M_contig18_4183_1) or (S_promiscuus_M_contig4_12003_1) or (S_promiscuus_M_contig35_10870_1 and S_promiscuus_M_contig35_10871_1) or (S_promiscuus_M_contig6_16316_1) or (S_promiscuus_M_contig40_12812_1) or (S_promiscuus_M_contig11_1355_1) or (S_promiscuus_M_contig37_11467_1) or (S_promiscuus_M_contig8_17863_1) or (S_promiscuus_M_contig49_14249_1) or (S_promiscuus_M_contig33_10404_1) or (S_promiscuus_M_contig13_2442_1 and S_promiscuus_M_contig27_7859_1 and S_promiscuus_M_contig93_19156_1) or (S_promiscuus_M_contig29_8499_1 and S_promiscuus_M_contig33_10556_1 and S_promiscuus_M_contig51_15254_1 and S_promiscuus_M_contig53_15418_1 and S_promiscuus_M_contig33_10510_1) or (S_promiscuus_M_contig7_17475_1) or (S_promiscuus_M_contig42_13228_1) or (S_promiscuus_M_contig2_4812_1) or (S_promiscuus_M_contig20_5871_1) or (S_promiscuus_M_contig6_16310_1) or (S_promiscuus_M_contig29_8658_1) or (S_promiscuus_M_contig8_18433_1) or (S_promiscuus_M_contig5_14973_1) or (S_promiscuus_M_contig4_12356_1) or (S_promiscuus_M_contig19_4483_1) or (S_promiscuus_M_contig35_11023_1) or (S_promiscuus_M_contig10_1223_1) or (S_promiscuus_M_contig2_5296_1) or (S_promiscuus_M_contig41_12967_1) or (S_promiscuus_M_contig41_12975_1) or (S_promiscuus_M_contig45_13611_1) or (S_promiscuus_M_contig6_15977_1) or (S_promiscuus_M_contig22_6367_1) or (S_promiscuus_M_contig35_10808_1) or (S_promiscuus_M_contig11_1454_1) or (S_promiscuus_M_contig33_10442_1) or (S_promiscuus_M_contig1_527_1) or (S_promiscuus_M_contig20_5937_1) or (S_promiscuus_M_contig9_18711_1) or (S_promiscuus_M_contig50_15046_1) or (S_promiscuus_M_contig5_14933_1) or (S_promiscuus_M_contig23_6600_1) or (S_promiscuus_M_contig6_16464_1) or (S_promiscuus_M_contig3_8840_1) or (S_promiscuus_M_contig7_17547_1) or (S_promiscuus_M_contig35_10871_1) or (S_promiscuus_M_contig49_14159_1 and S_promiscuus_M_contig16_3512_1) or (S_promiscuus_M_contig20_5872_1) or (S_promiscuus_M_contig8_18107_1) or (S_promiscuus_M_contig3_9345_1) or (S_promiscuus_M_contig38_11613_1) or (S_promiscuus_M_contig6_16120_1 and S_promiscuus_M_contig6_16119_1 and S_promiscuus_M_contig6_16118_1) or (S_promiscuus_M_contig5_14899_1) or (S_promiscuus_M_contig9_18660_1 and S_promiscuus_M_contig22_6313_1) or (S_promiscuus_M_contig12_2032_1 and S_promiscuus_M_contig84_18567_1) or (S_promiscuus_M_contig52_15320_1) or (S_promiscuus_M_contig16_3512_1) or (S_promiscuus_M_contig6_16120_1 and S_promiscuus_M_contig6_16118_1) or (S_promiscuus_M_contig93_19156_1) or (S_promiscuus_M_contig34_10729_1) or (S_promiscuus_M_contig27_7859_1) or (S_promiscuus_M_contig6_16569_1) or (S_promiscuus_M_contig47_13972_1 and S_promiscuus_M_contig33_10449_1 and S_promiscuus_M_contig47_13970_1 and S_promiscuus_M_contig45_13726_1 and S_promiscuus_M_contig47_13976_1) or (S_promiscuus_M_contig52_15346_1) or (S_promiscuus_M_contig7_17202_1) or (S_promiscuus_M_contig5_14324_1) or (S_promiscuus_M_contig19_4518_1) or (S_promiscuus_M_contig12_2018_1)